Organism: Glycine max
Source: MapMan bin assignment (PLAZA 5.0)

Genes assigned to this bin (9):
LOC100813881, LOC100804242, LOC100809066, LOC100818012, LOC100778187, LOC100814162, LOC100804038, LOC100817821, LOC100819019

MapMan bin: Protein homeostasis > ubiquitin-proteasome system > membrane-associated protein degradation > ER-associated protein degradation (ERAD) > delivery to proteasome > ubiquitin shuttling factor (RAD23)
Identifier: 19.2.4.2.4.1
Parent bin: Protein homeostasis > ubiquitin-proteasome system > membrane-associated protein degradation > ER-associated protein degradation (ERAD) > delivery to proteasome
